Organism: Thermomonas carbonis. Proteins placed by automatic annotation (unreviewed entries).

Member: molybdopterin synthase (EC 2.8.1.12). Genes: H9L16_10610 (A0A7G9SMS4)
  2 [molybdopterin-synthase sulfur-carrier protein]-C-terminal-Gly-aminoethanethioate + cyclic pyranopterin phosphate + H2O = molybdopterin + 2 [molybdopterin-synthase sulfur-carrier protein]-C-terminal Gly-Gly + 2 H(+) [RHEA:26333]
Member: molybdopterin molybdotransferase (EC 2.10.1.1). Genes: H9L16_13430 (A0A7G9SP73)
  adenylyl-molybdopterin + molybdate = Mo-molybdopterin + AMP + H(+) [RHEA:35047]
Member: GTP 3',8-cyclase (EC 4.1.99.22). Genes: moaA (H9L16_10595, A0A7G9SMS1)
  GTP + AH2 + S-adenosyl-L-methionine = (8S)-3',8-cyclo-7,8-dihydroguanosine 5'-triphosphate + 5'-deoxyadenosine + L-methionine + A + H(+) [RHEA:49576]
Member: cyclic pyranopterin monophosphate synthase (EC 4.6.1.17). Genes: moaC (H9L16_10600, A0A7G9SMS2)
  (8S)-3',8-cyclo-7,8-dihydroguanosine 5'-triphosphate = cyclic pyranopterin phosphate + diphosphate [RHEA:49580]
Other members. Genes: moaB (H9L16_09010, A0A7G9SM02)

Pathway: molybdopterin biosynthesis (cofactor biosynthesis) in Thermomonas carbonis.
